Fe-Mo cofactor biosynthesis in Arcobacter arenosus

Class: Cofactor biosynthesis. Proteins placed by automatic annotation (unreviewed entries).

Other members. Genes: nifN (FDK22_05670, A0A5R8Y2Q1), nifB (FDK22_05565, A0A5R8Y2T4)
